Photosystem II in Volvox carteri

Organism: Volvox carteri. PlantSEED functional roles with their genes and reactions; genes were assigned by protein similarity to curated Arabidopsis enzymes.

Photosystem II CP22 protein PsbS
  genes: Vocar20006504m, Vocar20007751m
  2 H2O + 2 Plastoquinone A + 4 hn <=> O2 + 2 Plastoquinol-9
Photosystem II oxygen evolving complex protein PsbQ
  genes: Vocar20013514m
  2 H2O + 2 Plastoquinone A + 4 hn <=> O2 + 2 Plastoquinol-9
Photosystem II protein Psb27
  genes: Vocar20013830m
  2 H2O + 2 Plastoquinone A + 4 hn <=> O2 + 2 Plastoquinol-9
Photosystem II protein PsbY
  genes: Vocar20014876m
  2 H2O + 2 Plastoquinone A + 4 hn <=> O2 + 2 Plastoquinol-9
Photosystem II stability/assembly factor HCF136/Ycf48
  genes: Vocar20002786m
  2 H2O + 2 Plastoquinone A + 4 hn <=> O2 + 2 Plastoquinol-9
Putative chaperon-like protein Ycf39 for quinone binding in Photosystem II
  genes: Vocar20005859m
  2 H2O + 2 Plastoquinone A + 4 hn <=> O2 + 2 Plastoquinol-9

Class: Energy

MetaCyc pathways covered: photosynthesis light reactions